DTTP biosynthesis in Megasphaera paucivorans

Class: Pyrimidine metabolism. Proteins placed by automatic annotation (unreviewed entries).

Member: thymidylate synthase (EC 2.1.1.45). Genes: thyA (SAMN05660299_00093, A0A1G9Q317)
  dUMP + (6R)-5,10-methylene-5,6,7,8-tetrahydrofolate = 7,8-dihydrofolate + dTMP [RHEA:12104]
